MapMan bin: Cell cycle organisation > DNA replication > maturation > DNA ligase (LIG1)
Species: Triticum turgidum
Database: MapMan bin assignment (PLAZA 5.0)
Identifier: 13.2.4.3
Parent bin: Cell cycle organisation > DNA replication > maturation

Genes assigned to this bin (2):
- TRITD1Av1G110770
- TRITD1Bv1G107980
